Target: Axl
Organism: Rattus norvegicus (translated from human by orthology)
Evidence: text mining, prediction, high-throughput screens or automatic expansion of pathway diagrams; not curated as such by hand
Identifier: E9PSY0

Text-mined or predicted regulation:
- Hgf (Hepatocyte growth factor) acts on Axl [REACH, Sparser; PMID 28675785, 30760737]
- Hck (Tyrosine-protein kinase HCK) acts on Axl [NetworKIN; PMID 17570479]
- Insr acts on Axl [NetworKIN; PMID 17570479]
- Sp1 (Transcription factor Sp1) induces transcription of Axl [ExTRI, GEREDB; PMID 11953011, 18522535, 20977427]
- Sp3 induces transcription of Axl [ExTRI, GEREDB; PMID 18522535, 20977427]
- A6I0N3 induces transcription of Axl [ExTRI; PMID 11953011]
- Pax3 induces transcription of Axl [ExTRI; PMID 18522535]
- Tfap2a induces transcription of Axl [ExTRI; PMID 19463168]
- Tp53 (Cellular tumor antigen p53) induces transcription of Axl [ExTRI, PAZAR, ReMap, DoRothEA confidence B; PMID 23264849]
- Tp63 (Tumor protein 63) induces transcription of Axl [ExTRI; PMID 23264849]
- Transcription factors without a cited paper, each regulates transcription of Axl: A0A0A0MY02, A0A8I6GBK7, Adnp, F7EYG9, Foxp2, Zfp1007l1, Zfp273l-ps1 [ReMap, DoRothEA confidence D]; A0A8I5ZMQ8, A6IHU9, Egr1, Esr1, Hnf4a, Spi1, Tfap2c [PAZAR, DoRothEA confidence D]; Ets1 [RegNetwork, TRED, DoRothEA confidence D]; Fos [ENCODE-proximal, HOCOMOCO, PAZAR, DoRothEA confidence C]; Nr3c1 [ENCODE-proximal]